L-phenylalanine biosynthesis in Bifidobacterium pullorum subsp. gallinarum

Class: Amino-acid biosynthesis. Proteins placed by automatic annotation (unreviewed entries).

Sub-pathway: phenylpyruvate from prephenate
Step 1 of 1: prephenate dehydratase (EC 4.2.1.51). Genes: BIGA_0645 (A0A087AR12)
  prephenate + H(+) = 3-phenylpyruvate + CO2 + H2O [RHEA:21648]
